Biosynthesis of siderophore group nonribosomal peptides - Actinoalloteichus sp. GBA129-24
KEGG pathway acti01053
Organism: Actinoalloteichus sp. GBA129-24 (Prokaryotes > Bacteria > Actinomycetota > Actinoalloteichus)
Genes are placed on KEGG's reference pathway by orthology. The organism may not use every step.
Class: Metabolism > Metabolism of terpenoids and polyketides

[Reactions]
- Chorismate <=> Isochorismate (R01717, EC 5.4.4.2). Catalysed by menaquinone-specific isochorismate synthase: UA75_02505.
- 2,3-Dihydroxybenzoate => Enterochelin. 6 ATP + 3 2,3-Dihydroxybenzoate + 3 L-Serine <=> Enterochelin + 6 AMP + 6 Diphosphate (R07644, EC 6.3.2.14). Catalysed by enterobactin synthetase component D / holo-[acyl-carrier protein] synthase: UA75_15030.
